Organism: Paracoccus onubensis. Proteins placed by automatic annotation (unreviewed entries).

Member: glucose-6-phosphate isomerase (EC 5.3.1.9). Genes: pgi (D3P04_15415, A0A418SS32)
  alpha-D-glucose 6-phosphate = beta-D-fructose 6-phosphate [RHEA:11816]
Member: triose-phosphate isomerase (EC 5.3.1.1). Genes: tpiA (D3P04_09830, A0A418SWL3), D3P04_06860 (A0A418SZT5)
  D-glyceraldehyde 3-phosphate = dihydroxyacetone phosphate [RHEA:18585]
Member: phosphoenolpyruvate carboxykinase (ATP) (EC 4.1.1.49). Genes: pckA (D3P04_06460, A0A418T2F2)
  oxaloacetate + ATP = phosphoenolpyruvate + ADP + CO2 [RHEA:18617]
Member: pyruvate carboxylase (EC 6.4.1.1). Genes: D3P04_09740 (A0A418SWE7)
  hydrogencarbonate + pyruvate + ATP = oxaloacetate + ADP + phosphate + H(+) [RHEA:20844]

Pathway: gluconeogenesis (carbohydrate biosynthesis) in Paracoccus onubensis.
